Styrene degradation - Salinispira pacifica
KEGG pathway slr00643
Organism: Salinispira pacifica (Prokaryotes > Bacteria > Spirochaetota > Salinispira)
Derived from the reference map by orthology, which does not show that the pathway is active here.
Class: Metabolism > Xenobiotics biodegradation and metabolism

Reactions
* Acrylamide => Acrylic acid. Acrylic acid + Ammonia <=> Acrylamide + H2O (R05551, EC 3.5.1.4). Catalysed by amidase: L21SP2_2935.
* 2-Phenylacetamide => Phenylacetic acid. 2-Phenylacetamide + H2O <=> Phenylacetic acid + Ammonia (R02540, EC 3.5.1.4). Catalysed by amidase: L21SP2_2935.
